Thiamine metabolism in Eggerthella lenta 11C
Subsystem of AGORA2 Eggerthella lenta 11C, a genome-scale metabolic model of Eggerthella lenta 11C, version 2.01. It holds 9 reactions and 26 genes.

reaction | equation | compartment | EC | gene rule | PMID
4-amino-5-hydroxymethyl-2-methylpyrimidine synthetase | 5-amino-1-(5-phospho-D-ribosyl)imidazole + H2O -> 4-Amino-5-hydroxymethyl-2-methylpyrimidine + glycolaldehyde + 0.5 O2 + phosphate | cytosol | - | Eggerthella_lenta_11C.CDS.1293_CDS or Eggerthella_lenta_11C.CDS.1293 | -
hydroxymethylpyrimidine kinase (ATP) | 4-Amino-5-hydroxymethyl-2-methylpyrimidine + ATP -> 4-Amino-2-methyl-5-phosphomethylpyrimidine + ADP + H+ | cytosol | 2.7.1.49 | Eggerthella_lenta_11C.CDS.1290 or Eggerthella_lenta_11C.CDS.1290_CDS | -
phosphomethylpyrimidine kinase | 4-Amino-2-methyl-5-phosphomethylpyrimidine + ATP -> 2-Methyl-4-amino-5-hydroxymethylpyrimidine diphosphate + ADP | cytosol | 2.7.4.7 | Eggerthella_lenta_11C.CDS.1290 or Eggerthella_lenta_11C.CDS.1290_CDS | -
thiamine-phosphate diphosphorylase | 2-Methyl-4-amino-5-hydroxymethylpyrimidine diphosphate + 4-Methyl-5-(2-phosphoethyl)-thiazole + H+ -> Diphosphate + Thiamin monophosphate | cytosol | 2.5.1.3 | Eggerthella_lenta_11C.CDS.1291 or Eggerthella_lenta_11C.CDS.1291_CDS | -
4-amino-2-methyl-5-phosphomethylpyrimidine synthetase | 5-amino-1-(5-phospho-D-ribosyl)imidazole + H2O + NAD+ -> 4-Amino-2-methyl-5-phosphomethylpyrimidine + 2 Formate + 3 H+ + NADH | cytosol | - | - | -
thiazole phosphate synthesis | ATP + L-cysteine + 1-deoxy-D-xylulose 5-phosphate + L-tyrosine -> 4-Hydroxy-benzyl alcohol + 4-Methyl-5-(2-phosphoethyl)-thiazole + L-alanine + AMP + CO2 + H2O + H+ + Diphosphate | cytosol | - | (Eggerthella_lenta_11C.CDS.1105 or Eggerthella_lenta_11C.CDS.2471 or Eggerthella_lenta_11C.CDS.664_CDS or Eggerthella_lenta_11C.CDS.1105_CDS or Eggerthella_lenta_11C.CDS.110 or Eggerthella_lenta_11C.CDS.2471_CDS or Eggerthella_lenta_11C.CDS.110_CDS or Eggerthella_lenta_11C.CDS.664) and (Eggerthella_lenta_11C.CDS.1041_CDS or Eggerthella_lenta_11C.CDS.1041) and unknown gene and (Eggerthella_lenta_11C.CDS.1042 or Eggerthella_lenta_11C.CDS.1042_CDS) and unknown gene and (Eggerthella_lenta_11C.CDS.1040_CDS or Eggerthella_lenta_11C.CDS.1040) | -
Thiamin Pyrophosphokinase (Ec 2.7.6.2) | ATP + Thiamin -> AMP + H+ + Thiamine diphosphate | cytosol | 2.7.6.2 | Eggerthella_lenta_11C.CDS.1302 or Eggerthella_lenta_11C.CDS.1302_CDS | -
thiaminase | H2O + Thiamin -> 4-Amino-5-hydroxymethyl-2-methylpyrimidine + 4-Methyl-5-(2-hydroxyethyl)-thiazole + H+ | cytosol | 3.5.99.2 | Eggerthella_lenta_11C.CDS.1392 or Eggerthella_lenta_11C.CDS.1392_CDS | -
hydroxyethylthiazole kinase | 4-Methyl-5-(2-hydroxyethyl)-thiazole + ATP -> 4-Methyl-5-(2-phosphoethyl)-thiazole + ADP + H+ | cytosol | 2.7.1.50 | Eggerthella_lenta_11C.CDS.1292_CDS or Eggerthella_lenta_11C.CDS.1292 | -